Organism: Ananas comosus
Source: MapMan bin assignment (PLAZA 5.0)

Genes assigned to this bin (1):
- Aco003308

MapMan bin: Photosynthesis > photophosphorylation > photosystem I > PS-I complex > component PsaN
Identifier: 1.1.4.2.14
Parent bin: Photosynthesis > photophosphorylation > photosystem I > PS-I complex
